# Cellular respiration > oxidative phosphorylation > cytochrome c > CCM cytochrome c maturation system (system I) > CcmABC complex

Organism: Setaria italica
Source: MapMan bin assignment (PLAZA 5.0)

Cellular respiration > oxidative phosphorylation > cytochrome c > CCM cytochrome c maturation system (system I) > CcmABC complex > ATP-binding component CcmA (3):
- Seita.5G165200
- Seita.5G165700
- Seita.7G246900

Cellular respiration > oxidative phosphorylation > cytochrome c > CCM cytochrome c maturation system (system I) > CcmABC complex > component CcmC (1):
Seita.J006700

Identifier: 2.4.4.2.1
Parent bin: Cellular respiration > oxidative phosphorylation > cytochrome c > CCM cytochrome c maturation system (system I)
Child terms with annotated genes: Cellular respiration > oxidative phosphorylation > cytochrome c > CCM cytochrome c maturation system (system I) > CcmABC complex > ATP-binding component CcmA (3); Cellular respiration > oxidative phosphorylation > cytochrome c > CCM cytochrome c maturation system (system I) > CcmABC complex > component CcmC (1)
